Organism: Aquaspirillum LM1, genome GCF_002002905.1 (Betaproteobacteria); 6 of 8 orthologous groups of one pathway present.

- UbiE, Ubiquinone/menaquinone biosynthesis C-methylase UbiE/MenG (COG2226): BXU06_RS00775 (WP_077296055.1, 304 aa), BXU06_RS00785 (WP_077296057.1, 211 aa), BXU06_RS01350 (WP_077296156.1, 192 aa), BXU06_RS04830 (WP_077297347.1, 248 aa), BXU06_RS08800 (WP_077298747.1, 269 aa), BXU06_RS12410 (WP_077300065.1, 244 aa), BXU06_RS14475 (WP_077301130.1, 326 aa), BXU06_RS15775 (WP_150125240.1, 1522 aa)
- BioF, 7-keto-8-aminopelargonate synthetase (COG0156; EC 2.3.1.47): BXU06_RS16500 (WP_077302167.1, 389 aa)
  6-carboxyhexanoyl-[ACP] + L-alanine + H(+) = (8S)-8-amino-7-oxononanoate + holo-[ACP] + CO2
- BioA, Adenosylmethionine-8-amino-7-oxononanoate aminotransferase (COG0161; EC 2.6.1.62): BXU06_RS00460 (WP_077295996.1, 449 aa), BXU06_RS02545 (WP_077296528.1, 473 aa), BXU06_RS05485 (WP_077297579.1, 461 aa), BXU06_RS16185 (WP_253189484.1, 437 aa), BXU06_RS17020 (WP_077302460.1, 443 aa)
  (8S)-8-amino-7-oxononanoate + S-adenosyl-L-methionine = S-adenosyl-4-methylsulfanyl-2-oxobutanoate + (7R,8S)-7,8-diammoniononanoate
- BioD, Dethiobiotin synthetase (COG0132; EC 6.3.3.3): BXU06_RS12840 (WP_077300301.1, 208 aa)
  (7R,8S)-7,8-diammoniononanoate + CO2 + ATP = (4R,5S)-dethiobiotin + ADP + phosphate + 3 H(+)
- BioB, Biotin synthase (COG0502; EC 2.8.1.6): BXU06_RS16495 (WP_077302164.1, 328 aa)
  (4R,5S)-dethiobiotin + (sulfur carrier)-SH + 2 reduced [2Fe-2S]-[ferredoxin] + 2 S-adenosyl-L-methionine = (sulfur carrier)-H + biotin + 2 5'-deoxyadenosine + 2 L-methionine + 2 oxidized [2Fe-2S]-[ferredoxin]
- BirA2, Biotin-protein ligase (COG0340; EC 6.3.4.15): BXU06_RS14805 (WP_256364049.1, 317 aa)
  biotin + L-lysyl-[protein] + ATP = N(6)-biotinyl-L-lysyl-[protein] + AMP + diphosphate + H(+)
Not found in this genome: CypX (COG2124), BioW (COG1424)

Pathway or system: Biotin biosynthesis.
